Phosphate and sulfur in Pseudomonas indica NBRC 103045
Subsystem of EMBL GEMs Pseudomonas indica NBRC 103045, a genome-scale metabolic model of Pseudomonas indica NBRC 103045. It holds 3 reactions and 1 gene.
The model file names no subsystems; reactions are grouped by the subsystem or pathway that their identifiers have in BiGG, VMH, KEGG or MetaCyc, so a group may be only a fragment of its pathway.

- Methanesulfonate + O2 + Flavin mononucleotide reduced → Formaldehyde + FMN + H+ + H2O + Sulfite in the cytosol. FmnRD dependent monooxygenase  methanesulfonate, encoded by WP_084339716.1.
- O2 + Flavin mononucleotide reduced + Hexanesulfonate → FMN + H+ + H2O + Sulfite + Hexanal in the cytosol. FMN dependent monooxygenase  hexanesulfonate, encoded by WP_084339716.1.
- O2 + Taurine + Flavin mononucleotide reduced → FMN + H+ + H2O + Sulfite + Aminoacetaldehyde in the cytosol. FMN dependent monooxygenase  taurine, encoded by WP_084339716.1.